CDP-diacylglycerol biosynthesis in Hathewaya histolytica

Class: Phospholipid metabolism. Proteins placed by automatic annotation (unreviewed entries).

Sub-pathway: CDP-diacylglycerol from sn-glycerol 3-phosphate
Step 3 of 3: phosphatidate cytidylyltransferase (EC 2.7.7.41). Genes: cdsA (NCTC503_01435, A0A4V6KF41)
  a 1,2-diacyl-sn-glycero-3-phosphate + CTP + H(+) = a CDP-1,2-diacyl-sn-glycerol + diphosphate [RHEA:16229]
